# Lipid metabolism > fatty acid biosynthesis > endoplasmic reticulum-localized fatty acid elongase (FAE) system > fatty acid elongation complex > condensing enzyme activities > condensing enzyme (ELO)

Organism: Beta vulgaris
Source: MapMan bin assignment (PLAZA 5.0)

Genes assigned to this bin (1):
- EL10Ac9g21000

Identifier: 5.1.6.1.4.2
Parent bin: Lipid metabolism > fatty acid biosynthesis > endoplasmic reticulum-localized fatty acid elongase (FAE) system > fatty acid elongation complex > condensing enzyme activities
